DTTP biosynthesis in Eremothecium cymbalariae DBVPG#7215

Class: Pyrimidine metabolism. Proteins placed by automatic annotation (unreviewed entries).

Member: thymidylate synthase (EC 2.1.1.45). Genes: Ecym_4042 (G8JSX0)
  dUMP + (6R)-5,10-methylene-5,6,7,8-tetrahydrofolate = 7,8-dihydrofolate + dTMP [RHEA:12104]
